A KEGG organism pathway
Organism: Acidithiobacillus ferruginosus (Prokaryotes > Bacteria > other Pseudomonadota > Acidithiobacillus)
The steps and any description are KEGG's general ones. This genome's genes are matched to them by orthology.
Only part of this genome's gene assignments is listed here.

Reaction sequence 1 (genes listed for only part of it)
(1) Oxaloacetate + Acetyl-CoA <=> Citrate. Reaction R00351.
(2) Citrate <=> Isocitrate. Reaction R01325 then R01900 or R01324.
(3) Isocitrate => 2-Oxoglutarate. Isocitrate + NADP+ <=> Oxalosuccinate + NADPH + H+ (R01899, EC 1.1.1.42). Catalysed by isocitrate dehydrogenase: icd (HF292_002860). Then: Oxalosuccinate <=> 2-Oxoglutarate + CO2 (R00268, EC 1.1.1.42). Catalysed by isocitrate dehydrogenase: icd. Alternatively: Isocitrate + NADP+ <=> 2-Oxoglutarate + CO2 + NADPH + H+ (R00267, EC 1.1.1.42). Catalysed by isocitrate dehydrogenase: icd.

Further reactions
  Succinyl-CoA <=> Succinate. ATP + Succinate + CoA <=> ADP + Orthophosphate + Succinyl-CoA (R00405, EC 6.2.1.5). Catalysed by succinyl-CoA synthetase alpha subunit: sucD (HF292_002875); succinyl-CoA synthetase beta subunit: sucC (HF292_002865).
  Fumarate <=> (S)-Malate. (S)-Malate <=> Fumarate + H2O (R01082, EC 4.2.1.2). Catalysed by fumarate hydratase, class II: fumC (HF292_011855).

Name of this pathway: Citrate cycle (TCA cycle) - Acidithiobacillus ferruginosus
KEGG pathway afer00020
Class: Metabolism > Carbohydrate metabolism

Modules complete in this genome
  Citrate cycle, first carbon oxidation, oxaloacetate => 2-oxoglutarate (M00010)
